Oxidative phosphorylation - Mycolicibacillus parakoreensis
KEGG pathway mpak00190
Organism: Mycolicibacillus parakoreensis (Prokaryotes > Bacteria > Actinomycetota > Mycolicibacillus)
The steps and any description are KEGG's general ones. This genome's genes are matched to them by orthology.
Only part of this genome's gene assignments is listed here.
Class: Metabolism > Energy metabolism

## Reactions
  Succinate + Quinone => Fumarate + Hydroquinone. Quinone + Succinate <=> Hydroquinone + Fumarate (R02164, EC 1.3.5.1). Catalysed by succinate dehydrogenase iron-sulfur subunit: MIU77_14375; succinate dehydrogenase cytochrome b subunit: sdhC (MIU77_14360).
  Ubiquinone + NADH + H+ => Ubiquinol + NAD+. Ubiquinone + NADH + H+ + 4 H+ <=> Ubiquinol + NAD+ + 4 H+ (R11945, EC 7.1.1.2). Catalysed by NADH-quinone oxidoreductase subunit D: nuoD (MIU77_13425); NADH-quinone oxidoreductase subunit E: nuoE (MIU77_13430); NADH-quinone oxidoreductase subunit F: nuoF (MIU77_13435); NADH-quinone oxidoreductase subunit H: nuoH (MIU77_13445); NADH-quinone oxidoreductase subunit I: nuoI (MIU77_13450); NADH-quinone oxidoreductase subunit K: nuoK (MIU77_13460); NADH-quinone oxidoreductase subunit L: nuoL (MIU77_13465); NADH-quinone oxidoreductase subunit N: nuoN (MIU77_13475).

## Other genes on the map
  cydB (MIU77_09035): cytochrome bd ubiquinol oxidase subunit II [K00426; EC 7.1.1.7]
  MIU77_01760: inorganic diphosphatase [K01507; EC 3.6.1.1]
  atpB (MIU77_05085): F-type H+-transporting ATPase subunit a [K02108]
  atpA (MIU77_05105): F-type H+/Na+-transporting ATPase subunit alpha [K02111; EC 7.1.2.2, 7.2.2.1]
  atpD (MIU77_05115): F-type H+/Na+-transporting ATPase subunit beta [K02112; EC 7.1.2.2, 7.2.2.1]
  ctaD (MIU77_04595): cytochrome c oxidase subunit I [K02274; EC 7.1.1.9]
  ctaD (MIU77_12980): cytochrome c oxidase subunit I [K02274; EC 7.1.1.9]
  MIU77_06915: ubiquinol-cytochrome c reductase iron-sulfur subunit [K03890; EC 7.1.1.8]
  ppk2 (MIU77_13830): polyphosphate kinase [K22468; EC 2.7.4.34]

## Modules complete in this genome
  NADH:quinone oxidoreductase, prokaryotes (M00144)
  Succinate dehydrogenase, prokaryotes (M00149)
  Cytochrome bc1 complex respiratory unit (M00151)
  Cytochrome c oxidase, prokaryotes (M00155)
  F-type ATPase, prokaryotes and chloroplasts (M00157)
